Tyrosine metabolism - Actinobacillus suis ATCC 33415
KEGG pathway ass00350
Organism: Actinobacillus suis ATCC 33415 (Prokaryotes > Bacteria > other Gammaproteobacteria > Actinobacillus)
Derived from the reference map by orthology, which does not show that the pathway is active here.
Class: Metabolism > Amino acid metabolism

[Reactions]
- L-Tyrosine <=> 3-(4-Hydroxyphenyl)pyruvate. L-Tyrosine + 2-Oxoglutarate <=> 3-(4-Hydroxyphenyl)pyruvate + L-Glutamate (R00734, EC 2.6.1.1, 2.6.1.9). Catalysed by aspartate aminotransferase: ASU1_03470; histidinol-phosphate aminotransferase: ASU1_03290, ASU1_11230.
- 4-Hydroxyphenylacetate => 3,4-Dihydroxyphenylacetate. 4-Hydroxyphenylacetate + Oxygen + NADH + H+ <=> 3,4-Dihydroxyphenylacetate + NAD+ + H2O (R02698, EC 1.14.14.9). Catalysed by flavin reductase (NADH): ASU1_11085.
- 2,4-Dihydroxyhept-2-enedioate => Succinate semialdehyde. Succinate semialdehyde + Pyruvate <=> 2,4-Dihydroxyhept-2-enedioate (R01647, EC 4.1.2.52). Catalysed by 4-hydroxy-2-oxoheptanedioate aldolase: ASU1_07875.
- 3-Hydroxyphenylacetate => 3,4-Dihydroxyphenylacetate. 3-Hydroxyphenylacetate + Oxygen + NADH + H+ <=> 3,4-Dihydroxyphenylacetate + NAD+ + H2O (R03299, EC 1.14.14.9). Catalysed by flavin reductase (NADH): ASU1_11085.
- 3,4-Dihydroxyphenylethyleneglycol <=> 3,4-Dihydroxymandelaldehyde. 3,4-Dihydroxyphenylethyleneglycol + NAD+ <=> 3,4-Dihydroxymandelaldehyde + NADH + H+ (R04880, EC 1.1.1.1). Catalysed by S-(hydroxymethyl)glutathione dehydrogenase / alcohol dehydrogenase: ASU1_10880; acetaldehyde dehydrogenase / alcohol dehydrogenase: ASU1_01525; alcohol dehydrogenase, propanol-preferring: ASU1_07480.
